# Arginine and proline metabolism - Lacticaseibacillus huelsenbergensis
KEGG pathway lhn00330
Organism: Lacticaseibacillus huelsenbergensis (Prokaryotes > Bacteria > Bacilli > Lacticaseibacillus)
Projected from a reference pathway through KEGG orthologs, so not all of it need apply to this organism.
Only part of this genome's gene assignments is listed here.
Class: Metabolism > Amino acid metabolism

Proline biosynthesis, glutamate => proline (module M00015, complete in this genome):
(1) L-Glutamate => L-Glutamyl 5-phosphate. ATP + L-Glutamate <=> ADP + L-Glutamyl 5-phosphate (R00239, EC 2.7.2.11). Catalysed by glutamate 5-kinase: proB (LHUE1_000455).
(2) L-Glutamyl 5-phosphate => L-Glutamate 5-semialdehyde. Reaction R03313.
(3) L-Glutamate 5-semialdehyde <=> (S)-1-Pyrroline-5-carboxylate. L-Glutamate 5-semialdehyde <=> (S)-1-Pyrroline-5-carboxylate + H2O (R03314). Non-enzymatic.
(4) (S)-1-Pyrroline-5-carboxylate <=> L-Proline. L-Proline + NADP+ <=> (S)-1-Pyrroline-5-carboxylate + NADPH + H+ (R01251, EC 1.5.1.2). Catalysed by pyrroline-5-carboxylate reductase: proC (LHUE1_002840).

Further reactions:
* (S)-1-Pyrroline-5-carboxylate <=> L-Proline. L-Proline + NAD+ <=> (S)-1-Pyrroline-5-carboxylate + NADH + H+ (R01248, EC 1.5.1.2). Catalysed by pyrroline-5-carboxylate reductase: proC.
* L-1-Pyrroline-3-hydroxy-5-carboxylate => Hydroxyproline. Hydroxyproline + NAD+ <=> L-1-Pyrroline-3-hydroxy-5-carboxylate + NADH + H+ (R03291, EC 1.5.1.2). Catalysed by pyrroline-5-carboxylate reductase: proC.
* L-1-Pyrroline-3-hydroxy-5-carboxylate => Hydroxyproline. Hydroxyproline + NADP+ <=> L-1-Pyrroline-3-hydroxy-5-carboxylate + NADPH + H+ (R03293, EC 1.5.1.2). Catalysed by pyrroline-5-carboxylate reductase: proC.

Modules complete in this genome:
* Proline biosynthesis, glutamate => proline (M00015)
